A KEGG organism pathway
Organism: Alcaligenes ammonioxydans (Prokaryotes > Bacteria > Betaproteobacteria > Alcaligenes)
Projected from a reference pathway through KEGG orthologs, so not all of it need apply to this organism.

## Genes
FE795_14955: TolC family outer membrane protein [K12340]
gspD (FE795_13125): type II secretion system secretin GspD [K02453]
FE795_13170: hypothetical protein [K02452]
gspF (FE795_13115): type II secretion system inner membrane protein GspF [K02455]
gspG (FE795_13165): type II secretion system major pseudopilin GspG [K02456]
FE795_13160: type II secretion system protein [K02457]
gspI (FE795_13155): type II secretion system minor pseudopilin GspI [K02458]
FE795_13150: prepilin-type N-terminal cleavage/methylation domain-containing protein [K02459]
gspK (FE795_13145): type II secretion system minor pseudopilin GspK [K02460]
FE795_13140: hypothetical protein [K02461]
FE795_13135: type II secretion system protein M [K02462]
gspE (FE795_13120): type II secretion system ATPase GspE [K02454; EC 7.4.2.8]
secD (FE795_03260): protein translocase subunit SecD [K03072]
secF (FE795_03255): protein translocase subunit SecF [K03074]
secE (FE795_17030): preprotein translocase subunit SecE [K03073]
secG (FE795_12405): preprotein translocase subunit SecG [K03075]
secY (FE795_16680): preprotein translocase subunit SecY [K03076]
yajC (FE795_03265): preprotein translocase subunit YajC [K03210]
yidC (FE795_17185): membrane protein insertase YidC [K03217]
secA (FE795_03725): preprotein translocase subunit SecA [K03070; EC 7.4.2.8]
ftsY (FE795_13760): signal recognition particle-docking protein FtsY [K03110]
secB (FE795_15200): protein-export chaperone SecB [K03071]
ffh (FE795_02390): signal recognition particle protein [K03106; EC 3.6.5.4]
tatA (FE795_15990): Sec-independent protein translocase subunit TatA [K03116]
tatB (FE795_15995): twin-arginine translocase subunit TatB [K03117]
tatC (FE795_16000): twin-arginine translocase subunit TatC [K03118]
tssI (FE795_09375): type VI secretion system tip protein VgrG [K11904]
tssI (FE795_15870): type VI secretion system tip protein VgrG [K11904]
FE795_09400: Hcp family type VI secretion system effector [K11903]
FE795_15820: type VI secretion system tube protein Hcp [K11903]
tssJ (FE795_15790): type VI secretion system lipoprotein TssJ [K11906]
FE795_09325: hypothetical protein [K11891]
tssM (FE795_15775): type VI secretion system membrane subunit TssM [K11891]
FE795_09330: DotU family type IV/VI secretion system protein [K11892]
FE795_15780: DotU family type VI secretion system protein [K11892]
tssH (FE795_09380): type VI secretion system ATPase TssH [K11907]
FE795_06090: VWA domain-containing protein [K11912; EC 2.7.11.1]

The pathway described above: Bacterial secretion system - Alcaligenes ammonioxydans
KEGG pathway aamm03070
Class: Environmental Information Processing > Membrane transport
